Secondary metabolism > terpenoids > carotenoid biosynthesis > apocarotenoids > zaxinone synthase (ZAS)
Olea europaea, MapMan bin assignment (PLAZA 5.0)

Identifier: 9.1.6.3.3
Parent bin: Secondary metabolism > terpenoids > carotenoid biosynthesis > apocarotenoids

Genes assigned to this bin (2):
- Oeu036367.1
- Oeu057713.1
